Organism: Onchocerca flexuosa. Proteins placed by automatic annotation (unreviewed entries).

Other members. Genes: X798_05960 (A0A183GZZ9), OFLC_LOCUS809 (A0A3P7XAZ4)

Pathway: protein neddylation (protein modification) in Onchocerca flexuosa.
